# Solute transport > carrier-mediated transport > MFS superfamily > OCT family

Organism: Chenopodium quinoa
Source: MapMan bin assignment (PLAZA 5.0)

Solute transport > carrier-mediated transport > MFS superfamily > OCT family > nicotinate transporter (NiaP) (7):
LOC110737816, LOC110734023, LOC110726779, LOC110737813, LOC110687928, LOC110737811, LOC110734029

Solute transport > carrier-mediated transport > MFS superfamily > OCT family > organic cation transporter (OCT) (17):
- AUR62014971
- AUR62015184
- AUR62015195
- AUR62017654
- AUR62017657
- AUR62019711
- AUR62034194
- AUR62037981
- AUR62041145
- LOC110688797 (organic cation/carnitine transporter 3-like)
- LOC110693157 (organic cation/carnitine transporter 4-like)
- LOC110693158 (organic cation/carnitine transporter 4-like)
- LOC110704602 (organic cation/carnitine transporter 3-like)
- LOC110732730 (organic cation/carnitine transporter 3-like)
- LOC110734023 (organic cation/carnitine transporter 7-like)
- LOC110737811 (organic cation/carnitine transporter 7-like)
- LOC110737813 (organic cation/carnitine transporter 7-like)

Identifier: 24.2.2.3
Parent bin: Solute transport > carrier-mediated transport > MFS superfamily
Child terms with annotated genes: Solute transport > carrier-mediated transport > MFS superfamily > OCT family > nicotinate transporter (NiaP) (7); Solute transport > carrier-mediated transport > MFS superfamily > OCT family > organic cation transporter (OCT) (17)
